Fructose and mannose metabolism in Bacillus abyssalis DSM 25875
Subsystem of EMBL GEMs Bacillus abyssalis DSM 25875, a genome-scale metabolic model of Bacillus abyssalis DSM 25875. It holds 3 reactions and 6 genes.
The model file names no subsystems; reactions are grouped by the subsystem or pathway that their identifiers have in BiGG, VMH, KEGG or MetaCyc, so a group may be only a fragment of its pathway.

1. D Fructose 1 phosphate D glyceraldehyde 3 phosphate lyase (FBA2), EC 4.1.2.13
   D-Fructose 1-phosphate <=> Dihydroxyacetone phosphate + D-Glyceraldehyde  (cytosol)
   Genes: WP_078408931.1 or WP_078408966.1 or WP_078409879.1

2. Mannose 1 phosphate guanylyltransferase (MAN1PT), EC 2.7.7.13
   GTP + H+ + D-Mannose 1-phosphate => GDP-D-mannose + Diphosphate  (cytosol)
   Genes: WP_078413770.1

3. D sorbitol dehydrogenase  D fructose producing (SBTD_D2), EC 1.1.1.15
   NAD+ + D-Sorbitol => D-Fructose + H+ + NADH  (cytosol)
   Genes: WP_078408590.1 or WP_078414859.1